Phospholipid metabolism in Atopobium deltae

Class: Lipid metabolism. Proteins placed by automatic annotation (unreviewed entries).

Member: acyl phosphate:glycerol-3-phosphate acyltransferase (EC 2.3.1.275). Genes: plsY (HMPREF3192_01006, A0A133XS74)
  an acyl phosphate + sn-glycerol 3-phosphate = a 1-acyl-sn-glycero-3-phosphate + phosphate [RHEA:34075]
Member: phosphate acyltransferase (EC 2.3.1.274). Genes: plsX (HMPREF3192_01115, A0A133XSG3)
  a fatty acyl-[ACP] + phosphate = an acyl phosphate + holo-[ACP] [RHEA:42292]
Other members. Genes: HMPREF3192_01044 (A0A133XS97)
